Pathway: Riboflavin metabolism - Roseibium aggregatum
KEGG pathway ragg00740
Organism: Roseibium aggregatum (Prokaryotes > Bacteria > Alphaproteobacteria > Roseibium)
Projected from a reference pathway through KEGG orthologs, so not all of it need apply to this organism.
Class: Metabolism > Metabolism of cofactors and vitamins

Riboflavin biosynthesis, plants and bacteria, GTP => riboflavin/FMN/FAD (module M00125, partly present)
1. GTP => 2,5-Diamino-6-(5-phospho-D-ribosylamino)pyrimidin-4(3H)-one. GTP + 4 H2O <=> Formate + 2,5-Diamino-6-(5-phospho-D-ribosylamino)pyrimidin-4(3H)-one + 2 Orthophosphate (R00425, EC 3.5.4.25). Catalysed by 3,4-dihydroxy 2-butanone 4-phosphate synthase / GTP cyclohydrolase II: ribB (QUB73_22585).
2. 2,5-Diamino-6-(5-phospho-D-ribosylamino)pyrimidin-4(3H)-one => 5-Amino-6-(5'-phosphoribosylamino)uracil. 2,5-Diamino-6-(5-phospho-D-ribosylamino)pyrimidin-4(3H)-one + H2O <=> 5-Amino-6-(5'-phosphoribosylamino)uracil + Ammonia (R03459, EC 3.5.4.26). Catalysed by diaminohydroxyphosphoribosylaminopyrimidine deaminase / 5-amino-6-(5-phosphoribosylamino)uracil reductase: ribD (QUB73_18800).
3. 5-Amino-6-(5'-phosphoribosylamino)uracil => 5-Amino-6-(5'-phospho-D-ribitylamino)uracil. 5-Amino-6-(5'-phospho-D-ribitylamino)uracil + NADP+ <=> 5-Amino-6-(5'-phosphoribosylamino)uracil + NADPH + H+ (R03458, EC 1.1.1.193). Catalysed by diaminohydroxyphosphoribosylaminopyrimidine deaminase / 5-amino-6-(5-phosphoribosylamino)uracil reductase: ribD.
4. 5-Amino-6-(5'-phospho-D-ribitylamino)uracil => 5-Amino-6-(1-D-ribitylamino)uracil. Reaction R07280. No gene is listed for this step.
5. New starting compound: D-Ribulose 5-phosphate => L-3,4-Dihydroxybutan-2-one 4-phosphate. D-Ribulose 5-phosphate <=> L-3,4-Dihydroxybutan-2-one 4-phosphate + Formate (R07281, EC 4.1.99.12). Catalysed by 3,4-dihydroxy 2-butanone 4-phosphate synthase / GTP cyclohydrolase II: ribB.
6. 5-Amino-6-(1-D-ribitylamino)uracil + L-3,4-Dihydroxybutan-2-one 4-phosphate => 6,7-Dimethyl-8-(D-ribityl)lumazine. 5-Amino-6-(1-D-ribitylamino)uracil + L-3,4-Dihydroxybutan-2-one 4-phosphate <=> 6,7-Dimethyl-8-(D-ribityl)lumazine + 2 H2O + Orthophosphate (R04457, EC 2.5.1.78). Catalysed by 6,7-dimethyl-8-ribityllumazine synthase: ribH (QUB73_18790).
7. 6,7-Dimethyl-8-(D-ribityl)lumazine => Riboflavin. 2 6,7-Dimethyl-8-(D-ribityl)lumazine <=> Riboflavin + 5-Amino-6-(1-D-ribitylamino)uracil (R00066, EC 2.5.1.9). Catalysed by riboflavin synthase: QUB73_18795.
8. Riboflavin => FMN. ATP + Riboflavin <=> ADP + FMN (R00549, EC 2.7.1.26). Catalysed by riboflavin kinase / FMN adenylyltransferase: QUB73_23545.
9. FMN => FAD. ATP + FMN <=> Diphosphate + FAD (R00161, EC 2.7.7.2). Catalysed by riboflavin kinase / FMN adenylyltransferase: QUB73_23545.

Further reactions
Reduced FMN => Dimethylbenzimidazole. Reduced FMN + Oxygen <=> Dimethylbenzimidazole + D-Erythrose 4-phosphate + H2O (R09083, EC 1.13.11.79). Catalysed by 5,6-dimethylbenzimidazole synthase: bluB (QUB73_08220).
Dimethylallyl phosphate + Reduced FMN => Prenylated FMNH2. Dimethylallyl phosphate + Reduced FMN <=> Prenylated FMNH2 + Orthophosphate (R11225, EC 2.5.1.129). Catalysed by flavin prenyltransferase: QUB73_29065.
Prenol => Dimethylallyl phosphate. Prenol + ATP <=> Dimethylallyl phosphate + ADP (R12897, EC 2.7.1.-). Catalysed by hydroxyethylthiazole kinase: QUB73_10515.
